Pathway: Exopolysaccharide biosynthesis - Cellulomonas wangleii
KEGG pathway cwan00543
Organism: Cellulomonas wangleii (Prokaryotes > Bacteria > Actinomycetota > Cellulomonas)
Projected from a reference pathway through KEGG orthologs, so not all of it need apply to this organism.
Class: Metabolism > Glycan biosynthesis and metabolism

Genes:
- KG103_04665: glycosyltransferase family 4 protein [K03208]
- KG103_04650: putative colanic acid biosynthesis acetyltransferase [K03818; EC 2.3.1.-]
- KG103_05555: undecaprenyl/decaprenyl-phosphate alpha-N-acetylglucosaminyl 1-phosphate transferase [K02851; EC 2.7.8.33, 2.7.8.35]
- cysE (KG103_07045): serine O-acetyltransferase [K00640; EC 2.3.1.30]
- KG103_04690: glycosyl transferase [K13658; EC 2.4.1.251]
